L-arginine biosynthesis in Pelagibacterium halotolerans B2

Class: Amino-acid biosynthesis. Proteins placed by automatic annotation (unreviewed entries).

Sub-pathway: N(2)-acetyl-L-ornithine from L-glutamate
Step 1 of 4: amino-acid N-acetyltransferase (EC 2.3.1.1); glutamate N-acetyltransferase (EC 2.3.1.35). Genes: argJ (KKY_2911, G4REG1)
  L-glutamate + acetyl-CoA = N-acetyl-L-glutamate + CoA + H(+) [RHEA:24292]
  N(2)-acetyl-L-ornithine + L-glutamate = N-acetyl-L-glutamate + L-ornithine [RHEA:15349]
Step 2 of 4: acetylglutamate kinase (EC 2.7.2.8). Genes: argB (KKY_65, G4RGD7)
  N-acetyl-L-glutamate + ATP = N-acetyl-L-glutamyl 5-phosphate + ADP [RHEA:14629]
Step 3 of 4: N-acetyl-gamma-glutamyl-phosphate reductase (EC 1.2.1.38). Genes: argC (KKY_1159, G4R6J5)
  N-acetyl-L-glutamate 5-semialdehyde + phosphate + NADP(+) = N-acetyl-L-glutamyl 5-phosphate + NADPH + H(+) [RHEA:21588]
Step 4 of 4: acetylornithine transaminase (EC 2.6.1.11). Genes: argD (KKY_320, G4R8S9)
  N(2)-acetyl-L-ornithine + 2-oxoglutarate = N-acetyl-L-glutamate 5-semialdehyde + L-glutamate [RHEA:18049]

Sub-pathway: carbamoyl phosphate from bicarbonate
Step 1 of 1: carbamoyl-phosphate synthase (glutamine-hydrolyzing) (EC 6.3.5.5). Genes: carA (KKY_2106, G4RGS6)
  hydrogencarbonate + L-glutamine + 2 ATP + H2O = carbamoyl phosphate + L-glutamate + 2 ADP + phosphate + 2 H(+) [RHEA:18633]
  L-glutamine + H2O = L-glutamate + NH4(+) [RHEA:15889]
Step 1 of 1: carbamoyl-phosphate synthase (glutamine-hydrolyzing) (EC 6.3.5.5); carbamoyl-phosphate synthase (ammonia) (EC 6.3.4.16). Genes: carB (KKY_2117, G4RGT7)
  hydrogencarbonate + L-glutamine + 2 ATP + H2O = carbamoyl phosphate + L-glutamate + 2 ADP + phosphate + 2 H(+) [RHEA:18633]
  hydrogencarbonate + NH4(+) + 2 ATP = carbamoyl phosphate + 2 ADP + phosphate + 2 H(+) [RHEA:18029]

Sub-pathway: L-arginine from L-ornithine and carbamoyl phosphate
Step 2 of 3: argininosuccinate synthase (EC 6.3.4.5). Genes: argG (KKY_3264, G4R6X9)
  L-citrulline + L-aspartate + ATP = 2-(N(omega)-L-arginino)succinate + AMP + diphosphate + H(+) [RHEA:10932]
Step 3 of 3: argininosuccinate lyase (EC 4.3.2.1). Genes: argH (KKY_182, G4R775), argH (KKY_2985, G4RFH7)
  2-(N(omega)-L-arginino)succinate = fumarate + L-arginine [RHEA:24020]
